GDP-L-fucose biosynthesis via de novo pathway in Halomonas cerina

Class: Nucleotide-sugar biosynthesis. Proteins placed by automatic annotation (unreviewed entries).

Sub-pathway: GDP-L-fucose from GDP-alpha-D-mannose
Step 2 of 2: GDP-L-fucose synthase (EC 1.1.1.271). Genes: fcl (FHR94_000666, A0A839V9Q7)
  GDP-beta-L-fucose + NADP(+) = GDP-4-dehydro-alpha-D-rhamnose + NADPH + H(+) [RHEA:18885]
